(R)-pantothenate biosynthesis in Roseobacter denitrificans OCh 114

Class: Cofactor biosynthesis. Proteins placed by automatic annotation (unreviewed entries).

Sub-pathway: (R)-pantoate from 3-methyl-2-oxobutanoate
Step 2 of 2: 2-dehydropantoate 2-reductase (EC 1.1.1.169). Genes: panE (RD1_2198, Q167Q1), RD1_0281 (Q16DD7)
  (R)-pantoate + NADP(+) = 2-dehydropantoate + NADPH + H(+) [RHEA:16233]
